Phenylacetate degradation in Mycolicibacterium hodleri

Class: Aromatic compound metabolism. Proteins placed by automatic annotation (unreviewed entries).

Member: phenylacetate--CoA ligase (EC 6.2.1.30). Genes: paaF (D8S82_22385, A0A544VWD7)
  2-phenylacetate + ATP + CoA = phenylacetyl-CoA + AMP + diphosphate [RHEA:20956]
